Pathway: Glyoxylate and dicarboxylate metabolism - Singulisphaera acidiphila
KEGG pathway saci00630
Organism: Singulisphaera acidiphila (Prokaryotes > Bacteria > Planctomycetota > Singulisphaera)
Projected from a reference pathway through KEGG orthologs, so not all of it need apply to this organism.
Class: Metabolism > Carbohydrate metabolism

Glyoxylate cycle (module M00012, partly present):
Step 1: Acetyl-CoA + Oxaloacetate <=> Citrate. Citrate + CoA <=> Acetyl-CoA + H2O + Oxaloacetate (R00351, EC 2.3.3.1, 2.3.3.5). Catalysed by citrate synthase: Sinac_2388, Sinac_5364.
Step 2: Citrate <=> cis-Aconitate. Citrate <=> cis-Aconitate + H2O (R01325, EC 4.2.1.3). Catalysed by aconitate hydratase: Sinac_6551.
Step 3: cis-Aconitate <=> Isocitrate. Isocitrate <=> cis-Aconitate + H2O (R01900, EC 4.2.1.3). Catalysed by aconitate hydratase: Sinac_6551.
Step 4: Isocitrate => Glyoxylate. Reaction R00479. No gene is listed for this step.
Step 5: Acetyl-CoA + Glyoxylate => (S)-Malate. Reaction R00472 or R00473 then R10612. No gene is listed for this step.
Step 6: (S)-Malate <=> Oxaloacetate. (S)-Malate + NAD+ <=> Oxaloacetate + NADH + H+ (R00342, EC 1.1.1.37). Catalysed by malate dehydrogenase: Sinac_1100.

Further reactions:
- Acetyl-CoA => Acetoacetyl-CoA. 2 Acetyl-CoA <=> CoA + Acetoacetyl-CoA (R00238, EC 2.3.1.9). Catalysed by acetyl-CoA C-acetyltransferase: Sinac_6120.
- (R)-3-Hydroxybutanoyl-CoA => Crotonoyl-CoA. (R)-3-Hydroxybutanoyl-CoA <=> Crotonoyl-CoA + H2O (R03027, EC 4.2.1.55). Catalysed by 3-hydroxybutyryl-CoA dehydratase: Sinac_1850.
- 2-Phosphoglycolate => Glycolate. 2-Phosphoglycolate + H2O <=> Glycolate + Orthophosphate (R01334, EC 3.1.3.18). Catalysed by phosphoglycolate phosphatase: Sinac_0541.
- Glycolate + Oxygen <=> Glyoxylate + Hydrogen peroxide (R00475, EC 1.1.3.15). Catalysed by glycolate dehydrogenase FAD-linked subunit: Sinac_1448; glycolate dehydrogenase FAD-binding subunit: Sinac_1446; glycolate dehydrogenase iron-sulfur subunit: Sinac_1445.
- Glyoxylate + L-Glutamate => 2-Oxoglutarate + Glycine. Glycine + 2-Oxoglutarate <=> Glyoxylate + L-Glutamate (R00372, EC 2.6.1.44). Catalysed by alanine-glyoxylate transaminase / serine-glyoxylate transaminase / serine-pyruvate transaminase: Sinac_2608.
- Glyoxylate => Glycine. L-Alanine + Glyoxylate <=> Pyruvate + Glycine (R00369, EC 2.6.1.44). Catalysed by alanine-glyoxylate transaminase / serine-glyoxylate transaminase / serine-pyruvate transaminase: Sinac_2608.
- Glycine => L-Serine. 5,10-Methylenetetrahydrofolate + Glycine + H2O <=> Tetrahydrofolate + L-Serine (R00945, EC 2.1.2.1). Catalysed by glycine hydroxymethyltransferase: Sinac_1162.
- L-Serine + Glyoxylate <=> Hydroxypyruvate + Glycine (R00588, EC 2.6.1.45). Catalysed by alanine-glyoxylate transaminase / serine-glyoxylate transaminase / serine-pyruvate transaminase: Sinac_2608.
- Hydroxypyruvate => D-Glycerate. D-Glycerate + NAD+ <=> Hydroxypyruvate + NADH + H+ (R01388, EC 1.1.1.26). Catalysed by glyoxylate reductase: Sinac_3547.
- Glycine => Ammonia. Glycine + Tetrahydrofolate + NAD+ <=> 5,10-Methylenetetrahydrofolate + Ammonia + CO2 + NADH + H+ (R01221, EC 1.4.1.27). Catalysed by glycine cleavage system P protein (glycine dehydrogenase) subunit 1: Sinac_5321; glycine cleavage system P protein (glycine dehydrogenase) subunit 2: Sinac_5320; dihydrolipoyl dehydrogenase: Sinac_6538, Sinac_6547; glycine cleavage system T protein (aminomethyltransferase): Sinac_5323; glycine cleavage system H protein: Sinac_5322.
- Oxalate => Formate. Oxalate <=> Formate + CO2 (R00522, EC 4.1.1.2). Catalysed by oxalate decarboxylase: Sinac_7471.
- Formate <=> CO2. Formate + NAD+ <=> H+ + CO2 + NADH (R00519, EC 1.17.1.9). Catalysed by formate dehydrogenase iron-sulfur subunit: Sinac_5748.
- Glycolate => Glyoxylate. Glycolate + Acceptor <=> Glyoxylate + Reduced acceptor (R00476, EC 1.1.99.14). Catalysed by glycolate dehydrogenase FAD-linked subunit: Sinac_1448; glycolate dehydrogenase FAD-binding subunit: Sinac_1446; glycolate dehydrogenase iron-sulfur subunit: Sinac_1445.
- Glycolate <=> Glyoxylate. Glycolate + NAD+ <=> Glyoxylate + NADH + H+ (R00717, EC 1.1.1.26). Catalysed by glyoxylate reductase: Sinac_3547.
- L-Glutamate => L-Glutamine. ATP + L-Glutamate + Ammonia <=> ADP + Orthophosphate + L-Glutamine (R00253, EC 6.3.1.2). Catalysed by glutamine synthetase: Sinac_0840, Sinac_4895, Sinac_6086.
- Hydroxypyruvate <=> 2-Hydroxy-3-oxopropanoate (R01394, EC 5.3.1.22). Catalysed by hydroxypyruvate isomerase: Sinac_0390.
- D-Glycerate => 2-Phospho-D-glycerate. D-Glycerate + ATP <=> 2-Phospho-D-glycerate + ADP (R08572, EC 2.7.1.165). Catalysed by glycerate 2-kinase: Sinac_5350.
- Acetate => Acetyl-CoA. ATP + Acetate + CoA <=> AMP + Diphosphate + Acetyl-CoA (R00235, EC 6.2.1.1). Catalysed by acetyl-CoA synthetase: Sinac_1689, Sinac_2348.
- 4-Hydroxy-2-oxoglutarate <=> Pyruvate + Glyoxylate (R00470, EC 4.1.3.42). Catalysed by 2-dehydro-3-deoxyphosphogluconate aldolase / (4S)-4-hydroxy-2-oxoglutarate aldolase: Sinac_1080.

Modules complete in this genome:
- Glycine cleavage system (M00621)
